Organism: Solanum lycopersicum
Source: MapMan bin assignment (MapMan store resource 539)

Genes assigned to this bin (1):
- LOC101250015 (uncharacterized LOC101250015)

MapMan bin: Protein homeostasis > ubiquitin-proteasome system > 26S proteasome > 19S regulatory particle > assembly > chaperone (NAS6)
Identifier: 19.2.5.2.3.2
Parent bin: Protein homeostasis > ubiquitin-proteasome system > 26S proteasome > 19S regulatory particle > assembly
